Organism: Mus musculus (translated from human by orthology)

Regulation collected from pathway and interaction resources:
1. Signalling regulators without a cited paper, each activates [this gene product]: Cnr1 [Wang]
2. Signalling regulators without a cited paper, each inhibits [this gene product]: Stx1a [Wang]
3. Foxp3 (Forkhead box protein P3) regulates transcription of [this gene product] [HTRIdb; PMID 20554955]
4. Binding partners, no direction known: Cacna1a [BioGRID, HINT, HPRD, Wang; PMID 10212211, 9442082]; Efhc2 [HINT, HuRI, IntAct; PMID 25910212, 32296183]; Map1a [HPRD, SPIKE; PMID 16525042, 17145710]; Med31 [HPRD, SPIKE; PMID 16169070]; Ptn [HPRD, SPIKE; PMID 16169070, 16713569]; Syt1 [HPRD, Lit-BM-17, SPIKE; PMID 16525042, 17145710]; Tbl3 [HPRD, SPIKE; PMID 16169070]

Target: Cacnb4
Identifier: Q8R0S4
Protein name: Voltage-dependent L-type calcium channel subunit beta-4